D-alanine biosynthesis in Hoeflea phototrophica DFL-43

Class: Amino-acid biosynthesis. Proteins placed by automatic annotation (unreviewed entries).

Sub-pathway: D-alanine from L-alanine
Step 1 of 1: alanine racemase (EC 5.1.1.1). Genes: HPDFL43_11651 (A9DB62)
  L-alanine = D-alanine [RHEA:20249]
